MapMan bin: Secondary metabolism > terpenoids > carotenoid biosynthesis > xanthophylls > violaxanthin de-epoxidase (VDE)
Species: Vanilla planifolia
Database: MapMan bin assignment (PLAZA 5.0)
Identifier: 9.1.6.2.2
Parent bin: Secondary metabolism > terpenoids > carotenoid biosynthesis > xanthophylls

Genes assigned to this bin (1):
- HPP92_020222
